NADH dehydrogenase in Acididesulfobacillus acetoxydans

Genome GCF_902729405.1 (Clostridia); 13 of 15 orthologous groups present.

- NuoB, NADH:ubiquinone oxidoreductase 20 kD subunit (chain B) or related Fe-S oxidoreductase (COG0377; EC 7.1.1.2): MNU25_RS16305 (WP_240986033.1, 173 aa)
- NuoD, NADH:ubiquinone oxidoreductase 49 kD subunit (chain D) (COG0649; EC 7.1.1.2): MNU25_RS16295 (WP_240986031.1, 367 aa)
- NuoK, NADH:ubiquinone oxidoreductase subunit 11 or 4L (chain K) (COG0713; EC 7.1.1.2): MNU25_RS16275 (WP_240986027.1, 107 aa)
- NuoA, NADH:ubiquinone oxidoreductase subunit 3 (chain A) (COG0838; EC 7.1.1.2): MNU25_RS16310 (WP_047829633.1, 118 aa)
- NuoJ, NADH:ubiquinone oxidoreductase subunit 6 (chain J) (COG0839; EC 7.1.1.2): MNU25_RS16280 (WP_240986028.1, 167 aa)
- NuoC, NADH:ubiquinone oxidoreductase 27 kD subunit (chain C) (COG0852; EC 7.1.1.2): MNU25_RS16300 (WP_240986032.1, 163 aa)
- NuoH, NADH:ubiquinone oxidoreductase subunit 1 (chain H) (COG1005; EC 7.1.1.2): MNU25_RS16290 (WP_240986030.1, 351 aa)
- NuoN, NADH:ubiquinone oxidoreductase subunit 2 (chain N) (COG1007; EC 7.1.1.2): MNU25_RS16260 (WP_240986024.1, 480 aa)
- NuoM, NADH:ubiquinone oxidoreductase subunit 4 (chain M) (COG1008; EC 7.1.1.2): MNU25_RS16265 (WP_240986025.1, 517 aa)
- NuoL, Membrane H+-translocase/NADH:ubiquinone oxidoreductase subunit 5 (chain L)/Multisubunit Na+/H+ antiporter, MnhA subunit (COG1009; EC 7.1.1.2): MNU25_RS16270 (WP_277350694.1, 658 aa)
- NuoI, Formate hydrogenlyase subunit 6/NADH:ubiquinone oxidoreductase 23 kD subunit (chain I) (COG1143; EC 7.1.1.2): MNU25_RS04850 (WP_240984035.1, 393 aa), MNU25_RS05540 (WP_240984156.1, 1179 aa), MNU25_RS06645 (WP_240984353.1, 651 aa), MNU25_RS08205 (WP_240984618.1, 500 aa), MNU25_RS13155 (WP_240986845.1, 341 aa), MNU25_RS15365 (WP_240986878.1, 589 aa), MNU25_RS16285 (WP_240986029.1, 136 aa), MNU25_RS17735 (WP_240986282.1, 1058 aa)
- NuoF, NADH:ubiquinone oxidoreductase, NADH-binding 51 kD subunit (chain F) (COG1894; EC 7.1.1.2): MNU25_RS06645 (WP_240984353.1, 651 aa), MNU25_RS15365 (WP_240986878.1, 589 aa)
- NuoE, NADH:ubiquinone oxidoreductase 24 kD subunit (chain E) (COG1905; EC 7.1.1.2): MNU25_RS06640 (WP_240984352.1, 160 aa), MNU25_RS15370 (WP_240986879.1, 165 aa)
Not found in this genome: NuoG (COG1034), NDUFA12 (COG3761)
